Organism: Populus trichocarpa
Source: PlantGSEA

Genes (2):
Potri.015G138800, Potri.012G136900

Set: KEGG_DNA-DIRECTED_RNA_POLYMERASES_I,_II,_AND_III_SUBUNIT_RPABC2
DNA-directed RNA polymerases I, II, and III subunit RPABC2
